Organism: Jaculus jaculus. Proteins placed by automatic annotation (unreviewed entries).

Member: sulfite oxidase (EC 1.8.3.1). Genes: Suox (A0A8C5L7M2)
  sulfite + O2 + H2O = sulfate + H2O2 [RHEA:24600]

Pathway: sulfur metabolism (energy metabolism) in Jaculus jaculus.
